Porphyrin metabolism - Microbacterium jiangjiandongii
KEGG pathway mji00860
Organism: Microbacterium jiangjiandongii (Prokaryotes > Bacteria > Actinomycetota > Microbacterium)
The steps and any description are KEGG's general ones. This genome's genes are matched to them by orthology.
Only part of this genome's gene assignments is listed here.
Class: Metabolism > Metabolism of cofactors and vitamins

Porphyrins are a group of chemical compounds with the backbone ring structure consisting of four linked pyrrole units. Metal complexes of porphyrins, as well as those of corrinoids with the one-carbon shorter ring structure, play important biological roles. They include iron-containing heme, magnesium-containing chlorophyll, nickel-containing coenzyme F430 and cobalt-containing cobamide (such as vitamin B12 coenzyme) as shown in this map.

Heme biosynthesis, plants and bacteria, glutamate => heme (module M00121, partly present)
1. L-Glutamate => L-Glutamyl-tRNA(Glu). tRNA(Glu) + L-Glutamate + ATP <=> L-Glutamyl-tRNA(Glu) + Diphosphate + AMP (R05578, EC 6.1.1.17). Catalysed by glutamyl-tRNA synthetase: gltX (QNO14_08060).
2. L-Glutamyl-tRNA(Glu) => (S)-4-Amino-5-oxopentanoate. Reaction R04109.
3. (S)-4-Amino-5-oxopentanoate => 5-Aminolevulinate. 5-Aminolevulinate <=> (S)-4-Amino-5-oxopentanoate (R02272, EC 5.4.3.8). Catalysed by glutamate-1-semialdehyde 2,1-aminomutase: hemL (QNO14_13985).
4. 5-Aminolevulinate => Porphobilinogen. 2 5-Aminolevulinate <=> Porphobilinogen + 2 H2O (R00036, EC 4.2.1.24). Catalysed by porphobilinogen synthase: hemB (QNO14_13990).
5. Porphobilinogen => Hydroxymethylbilane. 4 Porphobilinogen + H2O <=> Hydroxymethylbilane + 4 Ammonia (R00084, EC 2.5.1.61). Catalysed by hydroxymethylbilane synthase: hemC (QNO14_14000).
6. Hydroxymethylbilane => Uroporphyrinogen III. Reaction R03165.
7. Uroporphyrinogen III => Coproporphyrinogen III. Uroporphyrinogen III <=> Coproporphyrinogen III + 4 CO2 (R03197, EC 4.1.1.37). Catalysed by uroporphyrinogen decarboxylase: hemE (QNO14_14030).
8. Coproporphyrinogen III => Protoporphyrinogen IX. Reaction R03220 or R06895.
9. Protoporphyrinogen IX => Protoporphyrin. Protoporphyrinogen IX + 3 Oxygen <=> Protoporphyrin + 3 Hydrogen peroxide (R03222, EC 1.3.3.4). Catalysed by protoporphyrinogen/coproporphyrinogen III oxidase: hemG (QNO14_14025).
10. Protoporphyrin => Heme. Reaction R00310.

Further reactions
  Coproporphyrinogen III => Coproporphyrin III. Coproporphyrinogen III + 3 Oxygen <=> Coproporphyrin III + 3 Hydrogen peroxide (R04178, EC 1.3.3.15). Catalysed by protoporphyrinogen/coproporphyrinogen III oxidase: hemG.
  Uroporphyrinogen I => Coproporphyrinogen I. Uroporphyrinogen I <=> Coproporphyrinogen I + 4 CO2 (R04972, EC 4.1.1.37). Catalysed by uroporphyrinogen decarboxylase: hemE.
  Heme => Heme O. Heme + H2O + trans,trans-Farnesyl diphosphate <=> Heme O + Diphosphate (R07411, EC 2.5.1.141). Catalysed by heme o synthase: QNO14_05615.
